EMBL GEMs Photobacterium gaetbulicola Gung47: Transport, Inner Membrane (part 1 of 2)
Organism: Photobacterium gaetbulicola Gung47
192 reactions and 135 genes.
The model file names no subsystems; reactions are grouped by the subsystem or pathway that their identifiers have in BiGG, VMH, KEGG or MetaCyc, so a group may be only a fragment of its pathway.

- (R)-Propane-1,2-diol [periplasm] ⇌ (R)-Propane-1,2-diol [cytosol]. (R)-Propane-1,2-diol facilitated transport (periplasm), no gene assigned.
- (S)-Propane-1,2-diol [periplasm] ⇌ (S)-Propane-1,2-diol [cytosol]. (S)-Propane-1,2-diol facilitated transport (periplasm), no gene assigned.
- ATP [cytosol] + H2O [cytosol] + 1,4-alpha-D-glucan [periplasm] → 1,4-alpha-D-glucan [cytosol] + ADP [cytosol] + H+ [cytosol] + Phosphate [cytosol]. 1,4-alpha-D-glucan transport via ABC system (periplasm), encoded by WP_039465681.1 and WP_044620754.1 and WP_044620755.1 and WP_044620756.1.
- 2,3-diaminopropionate [periplasm] + H+ [periplasm] → 2,3-diaminopropionate [cytosol] + H+ [cytosol]. 2,3-diaminopropionate transport in via proton symport, no gene assigned.
- 2-Acyl-sn-glycero-3-phosphoethanolamine (n-C12:0) [periplasm] → 2-Acyl-sn-glycero-3-phosphoethanolamine (n-C12:0) [cytosol]. 2-Acyl-sn-glycero-3-phosphoethanolamine (n-C12:0) transporter via facilitated diffusion (periplasm), no gene assigned.
- 2-Acyl-sn-glycero-3-phosphoethanolamine (n-C14:0) [periplasm] → 2-Acyl-sn-glycero-3-phosphoethanolamine (n-C14:0) [cytosol]. 2-Acyl-sn-glycero-3-phosphoethanolamine (n-C14:0) transporter via facilitated diffusion (periplasm), no gene assigned.
- 2-Acyl-sn-glycero-3-phosphoethanolamine (n-C14:1) [periplasm] → 2-Acyl-sn-glycero-3-phosphoethanolamine (n-C14:1) [cytosol]. 2-Acyl-sn-glycero-3-phosphoethanolamine (n-C14:1) transporter via facilitated diffusion (periplasm), no gene assigned.
- 2-Acyl-sn-glycero-3-phosphoethanolamine (n-C16:1) [periplasm] → 2-Acyl-sn-glycero-3-phosphoethanolamine (n-C16:1) [cytosol]. 2-Acyl-sn-glycero-3-phosphoethanolamine (n-C16:1) transporter via facilitated diffusion (periplasm), no gene assigned.
- 2-Acyl-sn-glycero-3-phosphoethanolamine (n-C18:1) [periplasm] → 2-Acyl-sn-glycero-3-phosphoethanolamine (n-C18:1) [cytosol]. 2-Acyl-sn-glycero-3-phosphoethanolamine (n-C18:1) transporter via facilitated diffusion (periplasm), no gene assigned.
- 3-Hydroxypropanoate [cytosol] + H+ [cytosol] → 3-Hydroxypropanoate [periplasm] + H+ [periplasm]. 3-hydroxypropionate transport via proton symport (periplasm), no gene assigned.
- H+ [periplasm] + 3-Methylbutanoic acid [periplasm] → H+ [cytosol] + 3-Methylbutanoic acid [cytosol]. H+/Isovalerate symport (periplasm), encoded by WP_039458662.1.
- Sodium [periplasm] + 3-Methylbutanoic acid [periplasm] → Sodium [cytosol] + 3-Methylbutanoic acid [cytosol]. Na+/Isovalerate symport (periplasm), encoded by WP_039458662.1.
- H+ [periplasm] + 4-Hydroxyphenylacetate [periplasm] → H+ [cytosol] + 4-Hydroxyphenylacetate [cytosol]. 4 hydroxyphenylacetate transport in via proton symport periplasm, encoded by WP_044620675.1.
- 5-Dehydro-D-gluconate [periplasm] + H+ [periplasm] ⇌ 5-Dehydro-D-gluconate [cytosol] + H+ [cytosol]. 5-Dehydro-D-gluconate transport via proton symport, reversible (periplasm), encoded by WP_044621288.1.
- Acetoacetate [periplasm] + H+ [periplasm] ⇌ Acetoacetate [cytosol] + H+ [cytosol]. Acetoacetate transport via proton symport  (periplasm), encoded by WP_044623295.1.
- Acetaldehyde [periplasm] ⇌ Acetaldehyde [cytosol]. Acetaldehyde reversible transport (periplasm), spontaneous (no gene).
- Phosphoenolpyruvate [cytosol] + N-Acetyl-D-glucosamine [periplasm] → N-Acetyl-D-glucosamine 6-phosphate [cytosol] + Pyruvate [cytosol]. N-Acetyl-D-glucosamine transport via PEP:Pyr PTS  (periplasm), encoded by (WP_039460664.1 and WP_044622778.1) or (WP_039460662.1 and WP_039460664.1 and WP_044623798.1) or (WP_039460662.1 and WP_039460664.1 and WP_044623798.1 and WP_044624024.1).
- H+ [periplasm] + Pyruvate [periplasm] ⇌ H+ [cytosol] + Pyruvate [cytosol]. Pyruvate reversible transport via proton symport (periplasm), encoded by WP_039458662.1.
- O-Acetyl-L-serine [cytosol] → O-Acetyl-L-serine [periplasm]. O-Acetyl-L-serine export via facilitated transport, encoded by WP_044622010.1 or WP_044622991.1.
- Acetate [periplasm] + H+ [periplasm] ⇌ Acetate [cytosol] + H+ [cytosol]. Acetate reversible transport via proton symport (periplasm), encoded by WP_039458662.1.
- Acetate [periplasm] + Sodium [periplasm] ⇌ Acetate [cytosol] + Sodium [cytosol]. Na+/Acetate symport (periplasm), encoded by WP_039458662.1 or WP_044621712.1.
- Adenine [periplasm] + H+ [periplasm] ⇌ Adenine [cytosol] + H+ [cytosol]. Adenine transport via proton symport (reversible) (periplasm), encoded by WP_044623925.1.
- L-Alanine [periplasm] + Sodium [periplasm] → L-Alanine [cytosol] + Sodium [cytosol]. L-alanine transport in via sodium symport (periplasm), encoded by WP_044624207.1.
- Allantoin [periplasm] + H+ [periplasm] ⇌ Allantoin [cytosol] + H+ [cytosol]. Allantoin transport in via proton symport (periplasm), encoded by WP_044621597.1.
- L-Arabinose [cytosol] + H+ [periplasm] → H+ [cytosol] + L-Arabinose [periplasm]. L-arabinose transport via proton antiport (periplasm), encoded by WP_044621753.1.
- Phosphoenolpyruvate [cytosol] + Arbutin [periplasm] → Arbutin 6-phosphate [cytosol] + Pyruvate [cytosol]. Arbutin transport via PEP:Pyr PTS (periplasm), encoded by (WP_039460664.1 and WP_044621642.1 and WP_044624024.1) or (WP_039460664.1 and WP_044621643.1 and WP_044624024.1) or (WP_039460664.1 and WP_044623447.1 and WP_044624024.1).
- ATP [cytosol] + H2O [cytosol] + L-Arginine [periplasm] → ADP [cytosol] + L-Arginine [cytosol] + H+ [cytosol] + Phosphate [cytosol]. L-arginine transport via ABC system (periplasm) (EC 3.6.3.21), encoded by (WP_044622710.1 and WP_044622711.1 and WP_044622712.1 and WP_044622713.1) or (WP_044623578.1 and WP_044623579.1 and WP_044623580.1 and WP_044623581.1) or (WP_044623601.1 and WP_082008539.1 and WP_082060633.1 and WP_082060634.1).
- Ornithine [cytosol] + L-Arginine [periplasm] ⇌ L-Arginine [cytosol] + Ornithine [periplasm]. Arginine/ornithine antiporter (periplasm), encoded by WP_044623250.1.
- ATP [cytosol] + H2O [cytosol] + Ornithine [periplasm] → ADP [cytosol] + H+ [cytosol] + Ornithine [cytosol] + Phosphate [cytosol]. Ornithine transport via ABC system (periplasm) (EC 3.6.3.21), encoded by WP_044622710.1 and WP_044622711.1 and WP_044622712.1 and WP_044622713.1.
- ATP [cytosol] + H2O [cytosol] + L-Aspartate [periplasm] → ADP [cytosol] + L-Aspartate [cytosol] + H+ [cytosol] + Phosphate [cytosol]. L-aspartate transport via ABC system (periplasm) (EC 3.6.3.21), encoded by WP_044623601.1 and WP_082008539.1 and WP_082060633.1 and WP_082060634.1.
- L-Aspartate [periplasm] + 3 H+ [periplasm] → L-Aspartate [cytosol] + 3 H+ [cytosol]. L-asparate transport via proton symport (3 H) (periplasm), encoded by WP_039459785.1 or WP_044622964.1 or WP_044623809.1.
- L-Aspartate [periplasm] + H+ [periplasm] → L-Aspartate [cytosol] + H+ [cytosol]. L-aspartate transport in via proton symport (periplasm), encoded by WP_044623820.1 or WP_082008449.1.
- H+ [periplasm] + Butanol [periplasm] ⇌ H+ [cytosol] + Butanol [cytosol]. Butanol transport via proton symport (periplasm), no gene assigned.
- ATP [cytosol] + H2O [cytosol] + Butanesulfonate [periplasm] → ADP [cytosol] + Butanesulfonate [cytosol] + H+ [cytosol] + Phosphate [cytosol]. Butanesulfonate transport via ABC system (periplasm), encoded by (WP_039457857.1 and WP_044621925.1 and WP_052829666.1) or (WP_039457857.1 and WP_052829666.1 and WP_082060550.1).
- Butyrate (n-C4:0) [periplasm] + H+ [periplasm] ⇌ Butyrate (n-C4:0) [cytosol] + H+ [cytosol]. Butyrate transport via proton symport, reversible (periplasm), encoded by WP_039458662.1 or WP_044623295.1.
- Butyrate (n-C4:0) [periplasm] + Sodium [periplasm] → Butyrate (n-C4:0) [cytosol] + Sodium [cytosol]. Butyrate transport via sodium symport (periplasm), encoded by WP_039458662.1.
- ATP [cytosol] + H2O [cytosol] + Calcium [periplasm] → ADP [cytosol] + Calcium [cytosol] + H+ [cytosol] + Phosphate [cytosol]. Calcium transport via ABC system (periplasm) (EC 3.6.3.8), encoded by WP_044620786.1.
- Cadmium [cytosol] + H+ [periplasm] + Potassium [periplasm] → H+ [cytosol] + Potassium [cytosol] + Cadmium [periplasm]. Cadmium (Cd+2) transport out via proton antiport (periplasm), encoded by WP_044621455.1 and WP_044621778.1 and WP_044622754.1 and WP_082060578.1.
- ATP [cytosol] + H2O [cytosol] + Cys-Gly [periplasm] → ADP [cytosol] + Cys-Gly [cytosol] + H+ [cytosol] + Phosphate [cytosol]. L-Cysteinylglycine (Cys-Gly) transport via ABC system (periplasm), no gene assigned.
- ATP [cytosol] + H2O [cytosol] + Choline [periplasm] → ADP [cytosol] + Choline [cytosol] + H+ [cytosol] + Phosphate [cytosol]. Choline transport via ABC system (periplasm), encoded by (WP_039458410.1 and WP_044623878.1 and WP_044623880.1) or (WP_044623878.1 and WP_044623879.1 and WP_044623880.1).
- Phosphoenolpyruvate [cytosol] + N,N'-diacetylchitobiose [periplasm] → Diacetylchitobiose-6-phosphate [cytosol] + Pyruvate [cytosol]. Chitobiose transport via PEP:Pyr PTS (periplasm), encoded by WP_044624024.1.
- CO2 [periplasm] ⇌ CO2 [cytosol]. CO2 transporter via diffusion (periplasm), spontaneous (no gene).
- Co2+ [cytosol] + H+ [periplasm] + Potassium [periplasm] → H+ [cytosol] + Potassium [cytosol] + Co2+ [periplasm]. Cobalt transport out via proton antiporter (periplasm), encoded by WP_044621455.1 and WP_044621778.1 and WP_044622754.1 and WP_082060578.1.
- ATP [cytosol] + H2O [cytosol] + L-Carnitine [periplasm] → ADP [cytosol] + L-Carnitine [cytosol] + H+ [cytosol] + Phosphate [cytosol]. L-carnitine transport via ABC system (periplasm), encoded by (WP_039458410.1 and WP_044623878.1 and WP_044623880.1) or (WP_044623878.1 and WP_044623879.1 and WP_044623880.1).
- L-Carnitine [periplasm] + H+ [periplasm] ⇌ L-Carnitine [cytosol] + H+ [cytosol]. L-carnitine outward transport (H+ antiport), no gene assigned.
- Cytosine [periplasm] + H+ [periplasm] → Cytosine [cytosol] + H+ [cytosol]. Cytosine transport in via proton symport (periplasm), encoded by WP_044621201.1.
- ATP [cytosol] + H2O [cytosol] + Ethanesulfonate [periplasm] → ADP [cytosol] + Ethanesulfonate [cytosol] + H+ [cytosol] + Phosphate [cytosol]. Ethanesulfonate transport via ABC system (periplasm), encoded by WP_039457857.1 and WP_052829666.1 and WP_082060550.1.
- Ethanol [periplasm] ⇌ Ethanol [cytosol]. Ethanol reversible transport via diffusion (periplasm), spontaneous (no gene).
- 2 Phosphate [cytosol] + D-Fructose 6-phosphate [periplasm] → D-Fructose 6-phosphate [cytosol] + 2 Phosphate [periplasm]. Fructose-6-phosphate transport via phosphate antiport (periplasm), encoded by WP_044622969.1.
- ATP [cytosol] + CoA [cytosol] + H+ [periplasm] + Isobutyrate [periplasm] → AMP [cytosol] + H+ [cytosol] + Diphosphate [cytosol] + Isobutyryl-CoA [cytosol]. Fatty-acid--CoA ligase (isobutanoate transport via vectoral Co-A coupling), no gene assigned.
- Formaldehyde [periplasm] ⇌ Formaldehyde [cytosol]. Formaldehyde transport via diffusion (periplasm), spontaneous (no gene).
- GTP [cytosol] + H2O [cytosol] + Fe3+ [periplasm] → Fe3+ [cytosol] + GDP [cytosol] + H+ [cytosol] + Phosphate [cytosol]. Iron (III) transport via ABC system (GTP) (periplasm), encoded by WP_039458871.1.
- ATP [cytosol] + Enterochelin [cytosol] + H2O [cytosol] → ADP [cytosol] + H+ [cytosol] + Phosphate [cytosol] + Enterochelin [periplasm]. Enterochelin transport2 via ABC system periplasm, encoded by WP_044621518.1.
- Formamide [cytosol] ⇌ Formamide [periplasm]. Formamide transport, no gene assigned.
- Phosphoenolpyruvate [cytosol] + D-Fructose [periplasm] → D-Fructose 1-phosphate [cytosol] + Pyruvate [cytosol]. D-fructose transport via PEP:Pyr PTS (periplasm), encoded by (WP_039460664.1 and WP_044623491.1 and WP_044623493.1) or (WP_039460664.1 and WP_039464695.1 and WP_044623491.1 and WP_044624024.1) or (WP_039460664.1 and WP_044623491.1 and WP_044623493.1 and WP_044624024.1).
- D-Fructuronate [periplasm] + H+ [periplasm] ⇌ D-Fructuronate [cytosol] + H+ [cytosol]. D-fructuronate transport via proton symport, reversible (periplasm), encoded by WP_039456967.1.
- Fumarate [periplasm] + 3 H+ [periplasm] → Fumarate [cytosol] + 3 H+ [cytosol]. Fumarate transport via proton symport (3 H) (periplasm), encoded by WP_039459785.1 or WP_044622964.1 or WP_044623036.1 or WP_044623809.1.
- Succinate [cytosol] + Fumarate [periplasm] ⇌ Fumarate [cytosol] + Succinate [periplasm]. Succinate:fumarate antiporter (periplasm), encoded by WP_039459785.1 or WP_044622964.1 or WP_044623036.1 or WP_044623809.1.
- 3 H+ [periplasm] + Succinate [periplasm] → 3 H+ [cytosol] + Succinate [cytosol]. Succintate transport via proton symport (3 H) (periplasm), encoded by WP_039459785.1 or WP_044622964.1 or WP_044623809.1.
- ATP [cytosol] + H2O [cytosol] + Sn-Glycero-3-phosphocholine [periplasm] → ADP [cytosol] + Sn-Glycero-3-phosphocholine [cytosol] + H+ [cytosol] + Phosphate [cytosol]. Sn-glycerol-3-phosphocholine transport via ABC system (periplasm), no gene assigned.
- ATP [cytosol] + H2O [cytosol] + Sn-Glycero-3-phospho-1-inositol [periplasm] → ADP [cytosol] + Sn-Glycero-3-phospho-1-inositol [cytosol] + H+ [cytosol] + Phosphate [cytosol]. Sn-glycerol-3-phosphoethanolamine transport via ABC system (periplasm), no gene assigned.
- ATP [cytosol] + H2O [cytosol] + Glycerophosphoserine [periplasm] → ADP [cytosol] + Glycerophosphoserine [cytosol] + H+ [cytosol] + Phosphate [cytosol]. Sn-glycerol-3-phosphoserine transport via ABC system (periplasm), no gene assigned.
- 2 Phosphate [cytosol] + D-Glucose 6-phosphate [periplasm] → D-Glucose 6-phosphate [cytosol] + 2 Phosphate [periplasm]. Glucose-6-phosphate transport via phosphate antiport (periplasm), encoded by WP_044622969.1.
- Phosphoenolpyruvate [cytosol] + Galactitol [periplasm] → Galactitol 1-phosphate [cytosol] + Pyruvate [cytosol]. Galactitol transport via PEP:Pyr PTS (periplasm), no gene assigned.
- D-Galacturonate [periplasm] + H+ [periplasm] ⇌ D-Galacturonate [cytosol] + H+ [cytosol]. D-galacturonate transport via proton symport, reversible (periplasm), encoded by WP_044623577.1.
- 2 Phosphate [cytosol] + D-Glucosamine 6-phosphate [periplasm] → D-Glucosamine 6-phosphate [cytosol] + 2 Phosphate [periplasm]. D-Glucosamine 6-phosphate transport via phosphate antiport (periplasm), encoded by WP_044622969.1.
- ATP [cytosol] + H2O [cytosol] + D-Glucose [periplasm] → ADP [cytosol] + D-Glucose [cytosol] + H+ [cytosol] + Phosphate [cytosol]. D-glucose transport via ABC system (periplasm) (EC 3.6.3.17), encoded by WP_044620547.1 and WP_044623568.1 and WP_044623569.1 and WP_044623936.1.
- D-Gluconate [periplasm] + H+ [periplasm] ⇌ D-Gluconate [cytosol] + H+ [cytosol]. D-gluconate transport via proton symport, reversible (periplasm), encoded by WP_039456967.1 or WP_044621288.1.
- Phosphoenolpyruvate [cytosol] + D-Glucose [periplasm] → D-Glucose 6-phosphate [cytosol] + Pyruvate [cytosol]. D-glucose transport via PEP:Pyr PTS (periplasm), encoded by (WP_039460662.1 and WP_039460664.1) or (WP_039460662.1 and WP_039460664.1 and WP_044623798.1) or (WP_039460662.1 and WP_039460664.1 and WP_044621664.1 and WP_044624024.1) or (WP_039460662.1 and WP_039460664.1 and WP_044623798.1 and WP_044624024.1).
- D-Glucuronate [periplasm] + H+ [periplasm] ⇌ D-Glucuronate [cytosol] + H+ [cytosol]. D-glucuronate transport via proton symport, reversible (periplasm), encoded by WP_044623577.1.
- ATP [cytosol] + H2O [cytosol] + L-Glutamine [periplasm] → ADP [cytosol] + L-Glutamine [cytosol] + H+ [cytosol] + Phosphate [cytosol]. L-glutamine transport via ABC system (periplasm) (EC 3.6.3.21), encoded by (WP_044621185.1 and WP_044622207.1 and WP_052829615.1) or (WP_044621185.1 and WP_044623267.1 and WP_052829811.1) or (WP_044621185.1 and WP_052829615.1 and WP_052829811.1).
- ATP [cytosol] + H2O [cytosol] + L-Glutamate [periplasm] → ADP [cytosol] + L-Glutamate [cytosol] + H+ [cytosol] + Phosphate [cytosol]. L-glutamate transport via ABC system (periplasm) (EC 3.6.3.21), encoded by WP_044623601.1 and WP_082008539.1 and WP_082060633.1 and WP_082060634.1.
- 4-Aminobutanoate [cytosol] + L-Glutamate [periplasm] ⇌ L-Glutamate [cytosol] + 4-Aminobutanoate [periplasm]. 4-aminobutyrate/glutamate antiport (periplasm), encoded by WP_044620656.1.
- L-Glutamate [periplasm] + H+ [periplasm] ⇌ L-Glutamate [cytosol] + H+ [cytosol]. L-glutamate transport via proton symport, reversible (periplasm), encoded by WP_044623820.1 or WP_082008449.1.
- L-Glutamate [periplasm] + Sodium [periplasm] → L-Glutamate [cytosol] + Sodium [cytosol]. Na+/glutamate symport (periplasm), encoded by WP_044621976.1 or WP_044623599.1.
- D-Glyceraldehyde [periplasm] ⇌ D-Glyceraldehyde [cytosol]. Glyceraldehyde facilitated diffusion (periplasm), encoded by WP_044622347.1.
- ATP [cytosol] + H2O [cytosol] + Glycine betaine [periplasm] → ADP [cytosol] + Glycine betaine [cytosol] + H+ [cytosol] + Phosphate [cytosol]. Glycine betaine transport via ABC system (periplasm), encoded by (WP_039458410.1 and WP_044623878.1 and WP_044623880.1) or (WP_044623878.1 and WP_044623879.1 and WP_044623880.1).
- ATP [cytosol] + H2O [cytosol] + Glycerol 2-phosphate [periplasm] → ADP [cytosol] + Glycerol 2-phosphate [cytosol] + H+ [cytosol] + Phosphate [cytosol]. Sn-Glycerol 2-phosphate transport via ABC system (periplasm), no gene assigned.
- Phosphate [cytosol] + Glycerol 3-phosphate [periplasm] → Glycerol 3-phosphate [cytosol] + Phosphate [periplasm]. Glycerol-3-phosphate : phosphate antiporter (periplasm), encoded by WP_044622285.1.
- Glycolate [periplasm] + Sodium [periplasm] → Glycolate [cytosol] + Sodium [cytosol]. Glycolate transport via sodium symport (periplasm), encoded by WP_044621712.1.
- Glycerol [cytosol] ⇌ Glycerol [periplasm]. Glycerol transport via channel (periplasm), encoded by WP_044622347.1 (can also be spontaneous).
- Glycine [periplasm] + Sodium [periplasm] → Glycine [cytosol] + Sodium [cytosol]. Glycine transport in via sodium symport (periplasm), encoded by WP_044624207.1.
- ATP [cytosol] + Reduced glutathione [cytosol] + H2O [cytosol] → ADP [cytosol] + H+ [cytosol] + Phosphate [cytosol] + Reduced glutathione [periplasm]. Glutathione export via ABC system (cytoplasm to periplasm), encoded by WP_044624400.1 or (WP_044623828.1 and WP_044623829.1).
- Guanine [periplasm] + H+ [periplasm] → Guanine [cytosol] + H+ [cytosol]. Guanine transport in via proton symport (periplasm), encoded by WP_044621223.1.
- H2O [periplasm] ⇌ H2O [cytosol]. H2O transport via diffusion (periplasm), encoded by WP_044623028.1 (can also be spontaneous).
- Hydrogen sulfide [cytosol] → Hydrogen sulfide [periplasm]. H2s transport (periplasm), spontaneous (no gene).
- H2 [periplasm] ⇌ H2 [cytosol]. Hydrogen transport diffusion (periplasm), spontaneous (no gene).
- 3-hydroxycinnamic acid [periplasm] + H+ [periplasm] ⇌ 3-hydroxycinnamic acid [cytosol] + H+ [cytosol]. 3-hydroxycinnamic acid transport via proton symport, reversible (periplasm), no gene assigned.
- H+ [periplasm] + Hexanoate (n-C6:0) [periplasm] ⇌ H+ [cytosol] + Hexanoate (n-C6:0) [cytosol]. Hexanoate transport via proton symport, reversible (periplasm), encoded by WP_044623295.1.
- ATP [cytosol] + H2O [cytosol] + L-Histidine [periplasm] → ADP [cytosol] + H+ [cytosol] + L-Histidine [cytosol] + Phosphate [cytosol]. L-histidine transport via ABC system (periplasm) (EC 3.6.3.21), encoded by WP_044623601.1 and WP_082008539.1 and WP_082060633.1 and WP_082060634.1.
- L-Homoserine [cytosol] + H+ [periplasm] → H+ [cytosol] + L-Homoserine [periplasm]. L-homoserineserine efflux via proton symport, encoded by WP_044622269.1.
- H+ [periplasm] + Hypoxanthine [periplasm] → H+ [cytosol] + Hypoxanthine [cytosol]. Hypoxanthine transport in via proton symport (periplasm), encoded by WP_044621223.1.
- H+ [periplasm] + L-Idonate [periplasm] ⇌ H+ [cytosol] + L-Idonate [cytosol]. L-idonate transport via proton symport, reversible (periplasm) (EC 3.6.3), encoded by WP_044621288.1.
- ATP [cytosol] + H2O [cytosol] + L-Isoleucine [periplasm] → ADP [cytosol] + H+ [cytosol] + L-Isoleucine [cytosol] + Phosphate [cytosol]. L-isoleucine transport via ABC system (periplasm), encoded by WP_044623601.1 and WP_082008539.1 and WP_082060633.1 and WP_082060634.1.
- H+ [periplasm] + L-Isoleucine [periplasm] ⇌ H+ [cytosol] + L-Isoleucine [cytosol]. L-isoleucine reversible transport via proton symport (periplasm), encoded by WP_044624204.1.
- ATP [cytosol] + H2O [cytosol] + Isethionic acid [periplasm] → ADP [cytosol] + H+ [cytosol] + Isethionic acid [cytosol] + Phosphate [cytosol]. Isethionate transport via ABC system (periplasm), encoded by (WP_039457857.1 and WP_044621925.1 and WP_052829666.1) or (WP_039457857.1 and WP_052829666.1 and WP_082060550.1).
- ATP [cytosol] + H2O [cytosol] + KDO(2)-lipid IV(A) [cytosol] → ADP [cytosol] + H+ [cytosol] + Phosphate [cytosol] + KDO(2)-lipid IV(A) [periplasm]. KDO(2)-lipid IV A transport via ABC system (periplasm), encoded by WP_044622950.1 or WP_044623142.1.
- L-alanine-D-glutamate [periplasm] + H+ [periplasm] → L-alanine-D-glutamate [cytosol] + H+ [cytosol]. L-alanyl-D-glutamate transport in via proton symport (periplasm), encoded by WP_044621436.1 or WP_044623271.1.
- L-alanine-L-glutamate [periplasm] + H+ [periplasm] → L-alanine-L-glutamate [cytosol] + H+ [cytosol]. L-alanyl-L-glutamate transport in via proton symport (periplasm), encoded by WP_044621436.1 or WP_044623271.1.
- ATP [cytosol] + H2O [cytosol] + L-Leucine [periplasm] → ADP [cytosol] + H+ [cytosol] + L-Leucine [cytosol] + Phosphate [cytosol]. L-leucine transport via ABC system (periplasm), encoded by WP_044623601.1 and WP_082008539.1 and WP_082060633.1 and WP_082060634.1.
- H+ [periplasm] + L-Leucine [periplasm] ⇌ H+ [cytosol] + L-Leucine [cytosol]. L-leucine reversible transport via proton symport (periplasm), encoded by WP_044624204.1.
- ATP [cytosol] + H2O [cytosol] + L-Lysine [periplasm] → ADP [cytosol] + H+ [cytosol] + L-Lysine [cytosol] + Phosphate [cytosol]. L-lysine transport via ABC system (periplasm) (EC 3.6.3.21), encoded by WP_044622710.1 and WP_044622711.1 and WP_044622712.1 and WP_044622713.1.
- 3 H+ [periplasm] + L-Malate [periplasm] → 3 H+ [cytosol] + L-Malate [cytosol]. Malate transport via proton symport (3 H) (periplasm), encoded by WP_039459785.1 or WP_044622964.1 or WP_044623809.1.
- ATP [cytosol] + H2O [cytosol] + Maltose [periplasm] → ADP [cytosol] + H+ [cytosol] + Maltose [cytosol] + Phosphate [cytosol]. Maltose transport via ABC system (periplasm) (EC 3.6.3.19), encoded by WP_039465681.1 and WP_044620754.1 and WP_044620755.1 and WP_044620756.1.